Pvulpinum (Penicillium-GEMs): noradrenaline and adrenaline degradation
Organism: Penicillium vulpinum
5 reactions and 2 genes.
The model file names no subsystems; reactions are grouped by the subsystem or pathway that their identifiers have in BiGG, VMH, KEGG or MetaCyc, so a group may be only a fragment of its pathway.

- normetanephrine + H2O + oxygen => 3-methoxy-4-hydroxyphenylglycolaldehyde + ammonium + hydrogen peroxide in the CCO-CYTOSOL. no name ENZRXN-16964, encoded by PENSP8T00000006765.
- NAD+ + 3-methoxy-4-hydroxyphenylglycolaldehyde + H2O => vanillyl mandelate + 2 H+ + NADH in the CCO-CYTOSOL. no name ENZRXN66-5925, encoded by PENSP8T00000009487.
- metanephrine + oxygen + H2O => hydrogen peroxide + methylamine + 3-methoxy-4-hydroxyphenylglycolaldehyde in the CCO-CYTOSOL. no name ENZRXN-16965, encoded by PENSP8T00000006765.
- H2O + oxygen + (R)-noradrenaline => 3,4-dihydroxyphenylglycolaldehyde + ammonium + hydrogen peroxide in the CCO-CYTOSOL. no name ENZRXN-16962, encoded by PENSP8T00000006765.
- H2O + oxygen + (R)-adrenaline => 3,4-dihydroxyphenylglycolaldehyde + hydrogen peroxide + methylamine in the CCO-CYTOSOL. no name ENZRXN-16963, encoded by PENSP8T00000006765.